Organism: Saccharum spontaneum
Source: MapMan bin assignment (PLAZA 5.0)

Component (1):
Sspon.05G0031180-1P

Component (3):
Sspon.01G0028070-1A, Sspon.01G0028070-2C, Sspon.01G0028070-3D

MapMan bin: DNA damage response > nonhomologous end-joining (NHEJ) repair > LIG4-XRCC4 ligase complex
Identifier: 14.4.3
Parent bin: DNA damage response > nonhomologous end-joining (NHEJ) repair
Child terms with annotated genes: DNA damage response > nonhomologous end-joining (NHEJ) repair > LIG4-XRCC4 ligase complex > DNA ligase component LIG4 (1); DNA damage response > nonhomologous end-joining (NHEJ) repair > LIG4-XRCC4 ligase complex > component XRCC4 (3)
